Lipid A biosynthesis in Nautilia profundicola AmH

Genome GCF_000021725.1 (Campylobacterota); 9 of 9 orthologous groups present.

- LpxA, Acyl-[acyl carrier protein]--UDP-N-acetylglucosamine O-acyltransferase (COG1043; EC 2.3.1.129): NAMH_RS00190 (WP_015902816.1, 259 aa)
- LpxC, UDP-3-O-acyl-N-acetylglucosamine deacetylase (COG0774; EC 3.5.1.108): NAMH_RS07615 (WP_015902487.1, 292 aa)
- LpxD, UDP-3-O-[3-hydroxymyristoyl] glucosamine N-acyltransferase (COG1044; EC 2.3.1.191): NAMH_RS04015 (WP_012663729.1, 324 aa)
- LpxB, Lipid A disaccharide synthetase (COG0763; EC 2.4.1.182): NAMH_RS01760 (WP_015902033.1, 344 aa)
- LpxK, Tetraacyldisaccharide-1-P 4'-kinase (Lipid A 4'-kinase) (COG1663; EC 2.7.1.130): NAMH_RS03065 (WP_012663860.1, 300 aa)
- KdsA, 3-deoxy-D-manno-octulosonic acid (KDO) 8-phosphate synthase (COG2877; EC 2.5.1.55): NAMH_RS08850 (WP_015901887.1, 261 aa)
- KdsB, CMP-2-keto-3-deoxyoctulosonic acid synthetase (COG1212; EC 2.7.7.38): NAMH_RS06030 (WP_015902330.1, 239 aa)
- KdtA, 3-deoxy-D-manno-octulosonic-acid transferase (COG1519; EC 2.4.99.12;EC 2.4.99.13): NAMH_RS07150 (WP_015901979.1, 376 aa)
- LpxP, Palmitoleoyl-ACP: Kdo2-lipid-IV acyltransferase (COG1560; EC 2.3.1.242): NAMH_RS08480 (WP_015901915.1, 289 aa)
